Organism: Nocardia aurantiaca. Proteins placed by automatic annotation (unreviewed entries).

Other members. Genes: pafA (GLP40_16660, A0A6I3KXH5), prcA (GLP40_16665, A0A6I3KZH8), pup (GLP40_16675, A0A6I3L0S5), prcB (GLP40_16670, A0A6I3L3C7)

Pathway: proteasomal Pup-dependent pathway (protein degradation) in Nocardia aurantiaca.
